GDP-L-fucose biosynthesis via de novo pathway in Anopheles melas

Class: Nucleotide-sugar biosynthesis. Proteins placed by automatic annotation (unreviewed entries).

Other members. Genes: AMEC006566 (A0A182TQK1), AMEC021933 (A0A182UK82)
